superpathway of isoleucine and valine biosynthesis

Organism: Phyllostachys edulis
Source: MosobambooCyc enzyme list, placed on PMN pathways by enzyme name (computationally predicted pathway/genome database)

Reactions in order:
[L-valine biosynthesis]
1. H+ + 2 pyruvate => (S)-2-acetolactate + CO2 (EC 2.2.1.6; ACETOLACTSYN-RXN)
   enzyme: acetolactate synthase, encoded by PH02Gene27245, PH02Gene34179, PH02Gene48981, PH02Gene28326, PH02Gene46551, PH02Gene27826, PH02Gene30946, PH02Gene34344, PH02Gene39120, PH02Gene06933, PH02Gene48587, PH02Gene23631, PH02Gene23732, PH02Gene16054
2. (S)-2-acetolactate + NADPH + H+ => (2R)-2,3-dihydroxy-3-methylbutanoate + NADP+ (EC 1.1.1.86; ACETOLACTREDUCTOISOM-RXN)
   enzyme: (2R)-2,3-dihydroxy-3-methylbutanoate:NADP+ oxidoreductase (isomerizing), encoded by PH02Gene14534, PH02Gene46656, PH02Gene04196, PH02Gene05523, PH02Gene06250, PH02Gene13344, PH02Gene47156, PH02Gene45793, PH02Gene01176, PH02Gene28809, PH02Gene30840, PH02Gene17075, PH02Gene03964, PH02Gene03965, PH02Gene38914, PH02Gene31003, PH02Gene22247, PH02Gene17345
3. (2R)-2,3-dihydroxy-3-methylbutanoate => 3-methyl-2-oxobutanoate + H2O (EC 4.2.1.9; DIHYDROXYISOVALDEHYDRAT-RXN)
   enzyme: 2,3-dihydroxy-isovalerate dehydratase, encoded by PH02Gene33157, PH02Gene31952, PH02Gene37642, PH02Gene34500
4. L-glutamate + 3-methyl-2-oxobutanoate <=> L-valine + 2-oxoglutarate (EC 2.6.1.42; BRANCHED-CHAINAMINOTRANSFERVAL-RXN)
   no enzyme is linked to this step in the database
[L-isoleucine biosynthesis I (from threonine)]
5. L-threonine => (Z)-2-aminobutenoate + H2O (RXN-15122)
   enzyme: threonine deaminase, encoded by PH02Gene09903, PH02Gene35800, PH02Gene18456
6. (Z)-2-aminobutenoate => 2-iminobutanoate (RXN-15121; spontaneous)
7. 2-iminobutanoate + H2O => 2-oxobutanoate + ammonium (EC 3.5.99.10; RXN-15123; spontaneous)
   follows step 5
8. H+ + pyruvate + 2-oxobutanoate => (S)-2-aceto-2-hydroxybutanoate + CO2 (EC 2.2.1.6; ACETOOHBUTSYN-RXN)
   no enzyme is linked to this step in the database
   follows step 5
9. H+ + (S)-2-aceto-2-hydroxybutanoate + NADPH => (R)-2,3-dihydroxy-3-methylpentanoate + NADP+ (EC 1.1.1.86; ACETOOHBUTREDUCTOISOM-RXN)
   no enzyme is linked to this step in the database
10. (R)-2,3-dihydroxy-3-methylpentanoate => (3S)-3-methyl-2-oxopentanoate + H2O (EC 4.2.1.9; DIHYDROXYMETVALDEHYDRAT-RXN)
   no enzyme is linked to this step in the database
11. L-glutamate + (3S)-3-methyl-2-oxopentanoate => L-isoleucine + 2-oxoglutarate (EC 2.6.1.42; BRANCHED-CHAINAMINOTRANSFERILEU-RXN)
   no enzyme is linked to this step in the database

Genes (39): PH02Gene27245, PH02Gene34179, PH02Gene48981, PH02Gene28326, PH02Gene46551, PH02Gene27826, PH02Gene30946, PH02Gene34344, PH02Gene39120, PH02Gene06933, PH02Gene48587, PH02Gene23631, PH02Gene23732, PH02Gene16054, PH02Gene14534, PH02Gene46656, PH02Gene04196, PH02Gene05523, PH02Gene06250, PH02Gene13344, PH02Gene47156, PH02Gene45793, PH02Gene01176, PH02Gene28809, PH02Gene30840, PH02Gene17075, PH02Gene03964, PH02Gene03965, PH02Gene38914, PH02Gene31003, PH02Gene22247, PH02Gene17345, PH02Gene33157, PH02Gene31952, PH02Gene37642, PH02Gene34500, PH02Gene09903, PH02Gene35800, PH02Gene18456

Identifier: ILE-VAL-PWY
Pathway class: Amino acid families
Sub-pathways: L-isoleucine biosynthesis I (from threonine); L-valine biosynthesis
Evidence in the reference record: computational
